# Secondary metabolism > phenolics > flavonoid biosynthesis > polyketide/acetate pathway > enoyl-CoA hydratase (ECH)

Organism: Selaginella moellendorffii
Source: MapMan bin assignment (PLAZA 5.0)

Genes assigned to this bin (2):
- SMO256G0002
- SMO137G0175

Identifier: 9.2.2.1.1
Parent bin: Secondary metabolism > phenolics > flavonoid biosynthesis > polyketide/acetate pathway
